Organism: Skermanella aerolata. Proteins placed by automatic annotation (unreviewed entries).

Member: apolipoprotein N-acyltransferase (EC 2.3.1.269). Genes: lnt (SAE02_22700, A0A512DNR2)
  N-terminal S-1,2-diacyl-sn-glyceryl-L-cysteinyl-[lipoprotein] + a glycerophospholipid = N-acyl-S-1,2-diacyl-sn-glyceryl-L-cysteinyl-[lipoprotein] + a 2-acyl-sn-glycero-3-phospholipid + H(+) [RHEA:48228]

Pathway: lipoprotein biosynthesis (N-acyl transfer) (protein modification) in Skermanella aerolata.
